Lactobacillus kefiri strain Olga (Tjmoutinho/Lactobacillus): Methane metabolism
Organism: Lentilactobacillus kefiri
4 reactions and 5 genes.
The model file names no subsystems; reactions are grouped by the subsystem or pathway that their identifiers have in BiGG, VMH, KEGG or MetaCyc, so a group may be only a fragment of its pathway.

1. S-(hydroxymethyl)glutathione dehydrogenase (rxn04792_c), EC 1.-.-.-, 1.1.1.284
   NAD + S-(Hydroxymethyl)glutathione <=> NADH + H+ + S-Formylglutathione  (cytosol)
   Genes: 33962_._4_._peg_._4

2. D-arabino-hex-3-ulose-6-phosphate isomerase (rxn03644_c), EC 5.3.1.27
   D-arabino-6-Phospho-hex-3-ulose <=> D-fructose-6-phosphate  (cytosol)
   Genes: 33962_._4_._peg_._2337

3. ATP:D-fructose-6-phosphate 1-phosphotransferase (rxn00545_c), EC 2.7.1.11
   ATP + D-fructose-6-phosphate <=> ADP + H+ + D-fructose-1,6-bisphosphate  (cytosol)
   Genes: 33962_._4_._peg_._1158 or 33962_._4_._peg_._790

4. D-Fructose-1,6-bisphosphate 1-phosphohydrolase (rxn00549_c), EC 3.1.3.11
   H2O + D-fructose-1,6-bisphosphate => Phosphate + D-fructose-6-phosphate  (cytosol)
   Genes: 33962_._4_._peg_._1550

Genes: 33962_._4_._peg_._1158, 33962_._4_._peg_._790, 33962_._4_._peg_._4, 33962_._4_._peg_._1550, 33962_._4_._peg_._2337